Organism: Alistipes finegoldii DSM 17242, genome GCF_000265365.1 (Bacteroidota); 3 of 4 orthologous groups of one pathway present.

- ProB, Glutamate 5-kinase (COG0263; EC 2.7.2.11): ALFI_RS00630 (WP_014774355.1, 363 aa)
  L-glutamate + ATP = L-glutamyl 5-phosphate + ADP
- ProA, Gamma-glutamyl phosphate reductase (COG0014; EC 1.2.1.41): ALFI_RS00635 (WP_014774356.1, 416 aa)
  L-glutamate 5-semialdehyde + phosphate + NADP(+) = L-glutamyl 5-phosphate + NADPH + H(+)
- ProC, Pyrroline-5-carboxylate reductase (COG0345; EC 1.5.1.2): ALFI_RS16040 (WP_014776588.1, 260 aa)
  (1) L-proline + NAD(+) = (S)-1-pyrroline-5-carboxylate + NADH + 2 H(+). (2) L-proline + NADP(+) = (S)-1-pyrroline-5-carboxylate + NADPH + 2 H(+)
Not found in this genome: OCDMu (COG2423)

Pathway or system: Proline biosynthesis.
